Glycine biosynthesis in Rothia kristinae

Class: Amino-acid biosynthesis. Proteins placed by automatic annotation (unreviewed entries).

Sub-pathway: glycine from L-serine
Step 1 of 1: glycine hydroxymethyltransferase (EC 2.1.2.1). Genes: glyA (AN277_0200305, A0A199NVC3)
  (6R)-5,10-methylene-5,6,7,8-tetrahydrofolate + glycine + H2O = (6S)-5,6,7,8-tetrahydrofolate + L-serine [RHEA:15481]
